Organism: Caballeronia arvi. Proteins placed by automatic annotation (unreviewed entries).

Sub-pathway: formate from formaldehyde (H(4)MPT route)
Step 3 of 5: methenyltetrahydromethanopterin cyclohydrolase (EC 3.5.4.27). Genes: mch (AWB74_08328, A0A158L3W4)
  5,10-methenyl-5,6,7,8-tetrahydromethanopterin + H2O = N(5)-formyl-5,6,7,8-tetrahydromethanopterin + H(+) [RHEA:19053]
Step 4 of 5: formylmethanofuran--tetrahydromethanopterin N-formyltransferase (EC 2.3.1.101). Genes: fhcD (AWB74_03026, A0A158IXR1)
  N-formylmethanofuran + 5,6,7,8-tetrahydromethanopterin + H(+) = N(5)-formyl-5,6,7,8-tetrahydromethanopterin + methanofuran [RHEA:18061]

Pathway: formaldehyde degradation (one-carbon metabolism) in Caballeronia arvi.
